Alternate Carbon Metabolism in Enterovibrio nigricans DSM 22720
Subsystem of EMBL GEMs Enterovibrio nigricans DSM 22720, a genome-scale metabolic model of Enterovibrio nigricans DSM 22720. It holds 76 reactions and 78 genes.
The model file names no subsystems; reactions are grouped by the subsystem or pathway that their identifiers have in BiGG, VMH, KEGG or MetaCyc, so a group may be only a fragment of its pathway.

reaction | equation | compartment | EC | gene rule | PMID
5-dehydro-D-gluconate reductase | 5-Dehydro-D-gluconate + H+ + NADPH <=> D-Gluconate + NADP+ | cytosol | 1.1.1.69 | WP_078753010.1 or WP_078753840.1 | -
Gluconokinase | ATP + D-Gluconate => 6-Phospho-D-gluconate + ADP + H+ | cytosol | 2.7.1.12 | WP_078752857.1 | -
Arabinose-5-phosphate isomerase | D-Ribulose 5-phosphate <=> D-Arabinose 5-phosphate | cytosol | 5.3.1.13 | WP_078750785.1 | -
N-acetylmuramate 6-phosphate hydrolase | N-acetylmuramate 6-phosphate + H2O => N-Acetyl-D-glucosamine 6-phosphate + D-Lactate | cytosol | 4.2.1.126 | WP_078752037.1 | -
N-acetylglucosamine-6-phosphate deacetylase | N-Acetyl-D-glucosamine 6-phosphate + H2O => Acetate + D-Glucosamine 6-phosphate | cytosol | 3.5.1.25 | WP_078753362.1 | -
Glucosamine-6-phosphate deaminase | D-Glucosamine 6-phosphate + H2O => D-Fructose 6-phosphate + Ammonium | cytosol | 3.5.99.6 | WP_078753361.1 | -
Mannose-6-phosphate isomerase | D-Mannose 6-phosphate <=> D-Fructose 6-phosphate | cytosol | 5.3.1.8 | WP_078753615.1 or WP_078754654.1 | -
N-acetylmannosamine 6-phosphate epimerase | N-Acetyl-D-mannosamine 6-phosphate <=> N-Acetyl-D-glucosamine 6-phosphate | cytosol | 5.1.3.9 | WP_078752814.1 | -
N-Acetylneuraminate lyase | N-Acetylneuraminate => N-Acetyl-D-mannosamine + Pyruvate | cytosol | 4.1.3.3 | WP_078752815.1 | -
N-acetyl-D-mannosamine kinase | N-Acetyl-D-mannosamine + ATP => N-Acetyl-D-mannosamine 6-phosphate + ADP + H+ | cytosol | 2.7.1.60 | WP_078752813.1 | -
Methylisocitrate lyase | Methylisocitrate <=> Pyruvate + Succinate | cytosol | 4.1.3.30 | WP_078752062.1 | -
Alcohol dehydrogenase (glycerol) | D-Glyceraldehyde + H+ + NADH <=> Glycerol + NAD+ | cytosol | 1.1.1.72 | WP_078751120.1 | -
Glycerol kinase | ATP + Glycerol => ADP + Glycerol 3-phosphate + H+ | cytosol | 2.7.1.30 | WP_078751522.1 | -
Glycerol-3-phosphate dehydrogenase (NADP) | Glycerol 3-phosphate + NADP+ <=> Dihydroxyacetone phosphate + H+ + NADPH | cytosol | 1.1.1.94 | WP_078751537.1 | -
Tagatose-bisphosphate aldolase | D-Tagatose 1,6-biphosphate <=> Dihydroxyacetone phosphate + Glyceraldehyde 3-phosphate | cytosol | 4.1.2.40 | - | -
Alcohol dehydrogenase (butanol) | NAD+ + Butanol <=> Butanal + H+ + NADH | cytosol | 1.1.1, 1.1.1.- | - | -
Aldehyde dehydrogenase (propanal, NADP) | H2O + NADP+ + Propanal => 2 H+ + NADPH + Propionate (n-C3:0) | cytosol | - | WP_078751028.1 | -
Acetate-CoA ligase (ADP-forming) | ATP + CoA + Propionate (n-C3:0) => ADP + Phosphate + Propanoyl-CoA | cytosol | 6.2.1.13 | WP_078753700.1 | -
2-methylcitrate synthase | H2O + Oxaloacetate + Propanoyl-CoA => 2-Methylcitrate + CoA + H+ | cytosol | 2.3.3.5 | WP_078752063.1 | -
2-methylcitrate dehydratase | 2-Methylcitrate => Cis-2-Methylaconitate + H2O | cytosol | 4.2.1.79 | WP_078752064.1 | -
2-methylisocitrate dehydratase | Cis-2-Methylaconitate + H2O <=> Methylisocitrate | cytosol | 4.2.1.99 | WP_078750839.1 | -
Phosphate acetyltransferase | Phosphate + Propanoyl-CoA => CoA + Propanoyl phosphate | cytosol | 2.3.1.8 | WP_078752435.1 | -
Propionate kinase | ADP + Propanoyl phosphate <=> ATP + Propionate (n-C3:0) | cytosol | 2.7.2.15 | - | -
Allantoate amidohydrolase | Allantoate + 2 H+ + 2 H2O => CO2 + 2 Ammonium + (-)-Ureidoglycolate | cytosol | 3.5.3.9 | WP_078751829.1 or WP_078754375.1 | -
L-fucose isomerase | D Arabinose <=> D-Ribulose | cytosol | 5.3.1.3 | WP_078750966.1 | -
Arginine deiminase | L-Arginine + H2O => L-Citrulline + Ammonium | cytosol | 3.5.3.6 | WP_078752535.1 | -
3,5-cyclic-nucleotide phosphodiesterase | H2O + Cyclic diguanosine monophosphate => H+ + 5-Phosphoguanylyl(3->5)guanosine | cytosol | - | WP_078750623.1 or WP_078751670.1 or WP_078751817.1 or WP_078751907.1 or WP_078752178.1 or WP_078753109.1 or WP_078754136.1 | -
2,3-diaminopropionate amonnia lyase | 2,3-diaminopropionate + H2O => 2 Ammonium + Pyruvate | cytosol | 4.3.1.15 | WP_078752324.1 | -
Diacetylchitobiose-6-phosphate hydrolase | Diacetylchitobiose-6-phosphate + H2O => N-Acetyl-D-glucosamine + N-Acetyl-D-glucosamine 6-phosphate | cytosol | - | - | -
2-dehydro-3-deoxygluconokinase | 2-Dehydro-3-deoxy-D-gluconate + ATP => 2-Dehydro-3-deoxy-D-gluconate 6-phosphate + ADP + H+ | cytosol | 2.7.1.45 | WP_078753596.1 | -
D(-)-tartrate dehydratase | D-tartrate => H2O + Oxaloacetate | cytosol | 4.2.1.81 | WP_078753808.1 | -
Fatty acid oxidation (Butanoyl-CoA ) | Butanoyl-CoA + FAD + H2O + NAD+ => Acetoacetyl-CoA + FADH2 + H+ + NADH | cytosol | - | WP_078752450.1 and WP_078753944.1 | -
Fructose-1-phosphate kinase | ATP + D-Fructose 1-phosphate => ADP + D-Fructose 1,6-bisphosphate + H+ | cytosol | 2.7.1.56 | WP_078751128.1 | -
Glycerol-2-phosphate phosphatase | Glycerol 2-phosphate + H2O => Glycerol + Phosphate | cytosol | 3.1.3.19 | WP_078752667.1 | -
Galactitol-1-phosphate dehydrogenase | Galactitol 1-phosphate + NAD+ <=> H+ + NADH + D-Tagatose 6-phosphate | cytosol | 1.1.1.251, 1.1.1. | WP_078752741.1 | -
Phosphofructokinase | ATP + D-Tagatose 6-phosphate => ADP + H+ + D-Tagatose 1,6-biphosphate | cytosol | 2.7.1.56 | WP_078751128.1 or WP_078751535.1 | -
Hexokinase (D-mannose:ATP) | ATP + D-Mannose => ADP + H+ + D-Mannose 6-phosphate | cytosol | 2.7.1.7 | - | -
Phosphomannomutase | D-Mannose 1-phosphate <=> D-Mannose 6-phosphate | cytosol | 5.4.2.8 | WP_078750718.1 | -
Hydroxypyruvate reductase (NADH) | H+ + Hydroxypyruvate + NADH => (R)-Glycerate + NAD+ | cytosol | 1.1.1.81 | WP_078751081.1 or WP_078752002.1 | -
Hydroxypyruvate reductase (NADPH) | H+ + Hydroxypyruvate + NADPH => (R)-Glycerate + NADP+ | cytosol | 1.1.1.81 | WP_078752002.1 | -
Ketoinositol reductase | Myo-Inositol + NADP+ <=> H+ + NADPH + 2-Inosose | cytosol | - | WP_078752886.1 | -
Lactaldehyde dehydrogenase | H2O + L-Lactaldehyde + NAD+ => 2 H+ + L-Lactate + NADH | cytosol | 1.2.1.22 | WP_078751721.1 or WP_078752771.1 | -
Lacaldehyde reductase (S-propane-1,2-diol forming) | H+ + L-Lactaldehyde + NADH <=> (S)-Propane-1,2-diol + NAD+ | cytosol | 1.1.1.77 | WP_078753079.1 | -
2-O-alpha-mannosyl-6-phosphate-D-glycerate hydrolase | H2O + 2(alpha-D-Mannosyl-6-phosphate)-D-glycerate => (R)-Glycerate + D-Mannose 6-phosphate | cytosol | 3.2.1.170 | WP_078752490.1 | -
Maltodextrin glucosidase (maltoheptaose) | H2O + Maltoheptaose => D-Glucose + Maltohexaose | cytosol | 3.2.1.20 | WP_078754381.1 | -
Maltodextrin glucosidase (maltohexaose) | H2O + Maltohexaose => D-Glucose + Maltopentaose | cytosol | 3.2.1.20 | WP_078754381.1 | -
Maltodextrin glucosidase (maltopentaose) | H2O + Maltopentaose => D-Glucose + Maltotetraose | cytosol | 3.2.1.74 | WP_078754381.1 | -
Maltodextrin glucosidase (maltotetraose) | H2O + Maltotetraose => D-Glucose + Maltotriose | cytosol | - | WP_078754381.1 | -
Maltodextrin glucosidase (maltotriose) | H2O + Maltotriose => D-Glucose + Maltose | cytosol | 3.2.1.20 | WP_078754381.1 | -
Maltose trehalose isomerase | Trehalose <=> Maltose | cytosol | 5.4.99.16 | - | -
2-Oxobutanoate formate lyase | 2-Oxobutanoate + CoA => Formate + Propanoyl-CoA | cytosol | 2.3.1.54 | WP_078750681.1 or WP_078752419.1 or (WP_078752419.1 and WP_078752420.1) or (WP_078750681.1 and WP_078752419.1 and WP_078752420.1) | -
Phosphoglycolate phosphatase | 2-Phosphoglycolate + H2O => Glycolate + Phosphate | cytosol | 3.1.3.18 | WP_078751487.1 or WP_078751583.1 or WP_078754244.1 | -
Glycolate oxidase | Glycolate + Ubiquinone-8 => Glyoxylate + Ubiquinol-8 | cytosol | - | (WP_078753537.1 and WP_078753538.1) or (WP_078753536.1 and WP_078753537.1 and WP_078753538.1) | -
Glycolate oxidase | Glycolate + Menaquinone 8 => Glyoxylate + Menaquinol 8 | cytosol | - | (WP_078752761.1 and WP_078753152.1) or (WP_078753537.1 and WP_078753538.1) or (WP_078753536.1 and WP_078753537.1 and WP_078753538.1) | -
Glycolate oxidase | 2-Demethylmenaquinone 8 + Glycolate => 2-Demethylmenaquinol 8 + Glyoxylate | cytosol | - | (WP_078753537.1 and WP_078753538.1) or (WP_078753536.1 and WP_078753537.1 and WP_078753538.1) | -
Phosphopentomutase | Alpha-D-Ribose 1-phosphate <=> Alpha-D-Ribose 5-phosphate | cytosol | 5.4.2, 5.4.2.2, 5.4.2.7 | WP_078750611.1 or WP_078750718.1 or WP_078754357.1 | -
Phosphopentomutase 2 (deoxyribose) | 2-Deoxy-D-ribose 1-phosphate <=> 2-Deoxy-D-ribose 5-phosphate | cytosol | 5.4.2.7 | WP_078750611.1 | -
Deoxyribose-phosphate aldolase | 2-Deoxy-D-ribose 5-phosphate => Acetaldehyde + Glyceraldehyde 3-phosphate | cytosol | 4.1.2.4 | WP_078750613.1 | -
Aldehyde dehydrogenase (acetaldehyde, NAD) | Acetaldehyde + H2O + NAD+ => Acetate + 2 H+ + NADH | cytosol | 1.2.1.5 | WP_078751028.1 or WP_078752896.1 or WP_078753877.1 | -
Aldehyde dehydrogenase (acetaldehyde, NADP) | Acetaldehyde + H2O + NADP+ => Acetate + 2 H+ + NADPH | cytosol | 1.2.1.5 | WP_078751028.1 | -
Ribokinase | ATP + D-Ribose => ADP + H+ + Alpha-D-Ribose 5-phosphate | cytosol | 2.7.1.15 | WP_078753423.1 | -
Sucrose hydrolyzing enzyme | H2O + Sucrose => D-Fructose + D-Glucose | cytosol | 3.2.1.48 | WP_078754381.1 | -
Hexokinase (D-fructose:ATP) | ATP + D-Fructose => ADP + D-Fructose 6-phosphate + H+ | cytosol | 2.7.1.4 | - | -
Trehalose-6-phosphate hydrolase | H2O + Alpha,alpha'-Trehalose 6-phosphate => D-Glucose 6-phosphate + D-Glucose | cytosol | 3.2.1.93 | WP_078754381.1 | -
Phosphoglucomutase | D-Glucose 1-phosphate <=> D-Glucose 6-phosphate | cytosol | 5.4.2.5 | WP_078750718.1 or WP_078753351.1 or WP_078754723.1 | -
UDP-N-acetyl-D-galactosamine pyrophosphohydrolase (periplasm) | H2O + UDP-N-acetyl-D-galactosamine => N-Acetyl-D-galactosamine 1-phosphate + 2 H+ + UMP | periplasm | 3.6.1.45 | WP_078751205.1 | -
UDP-N-acetyl-D-glucosamine pyrophosphohydrolase (periplasm) | H2O + UDP-N-acetyl-D-glucosamine => N-Acetyl-D-glucosamine 1-phosphate + 2 H+ + UMP | periplasm | 3.6.1.45 | WP_078751205.1 | -
UDPglucose 4-epimerase | UDPglucose <=> UDPgalactose | cytosol | 5.1.3.2 | WP_078752863.1 or WP_078754439.1 or WP_078754509.1 | -
UDPglucose--hexose-1-phosphate uridylyltransferase | Alpha-D-Galactose 1-phosphate + UDPglucose <=> D-Glucose 1-phosphate + UDPgalactose | cytosol | 2.7.7.12 | WP_078753600.1 | -
UDPgalactose pyrophosphohydrolase | H2O + UDPgalactose => Alpha-D-Galactose 1-phosphate + 2 H+ + UMP | periplasm | 3.6.1.45 | WP_078751205.1 | -
UDPglucose pyrophosphohydrolase | H2O + UDPglucose => D-Glucose 1-phosphate + 2 H+ + UMP | periplasm | 3.6.1.9 | WP_078751205.1 | -
UDP-D-glucuronate pyrophosphohydrolase (periplasm) | H2O + UDP-D-glucuronate => D-Glucuronate 1-phosphate + 2 H+ + UMP | periplasm | - | WP_078751205.1 | -
Gamma-glutamyl-gamma aminobutyric acid dehydrogenase | Gamma-glutamyl-gamma-butyraldehyde + H2O + NADP+ <=> Gamma-glutamyl-gamma aminobutyric acid + 2 H+ + NADPH | cytosol | 1.2.1.- | - | -
Gamma-glutamyl-gamma-aminobutyric acid hydrolase | Gamma-glutamyl-gamma aminobutyric acid + H2O => 4-Aminobutanoate + L-Glutamate | cytosol | 3.5.1.94 | WP_078751700.1 | -
Gamma glutamyl putrescine synthase | ATP + L-Glutamate + Putrescine => ADP + Gamma-glutamyl-putrescine + H+ + Phosphate | cytosol | 6.3.1.11 | WP_078751733.1 | -
Gamma glutamyl putrescine oxidase | Gamma-glutamyl-putrescine + H2O + O2 => Gamma-glutamyl-gamma-butyraldehyde + Hydrogen peroxide + Ammonium | cytosol | - | WP_078751707.1 | -